DNA replication in Anaeromyxobacter diazotrophicus

Class: Genetic information processing. Proteins placed by automatic annotation (unreviewed entries).

Member: ribonucleoside-diphosphate reductase (EC 1.17.4.1). Genes: nrdJ_2 (AMYX_27300, A0A7I9VPD1)
  a 2'-deoxyribonucleoside 5'-diphosphate + [thioredoxin]-disulfide + H2O = a ribonucleoside 5'-diphosphate + [thioredoxin]-dithiol [RHEA:23252]
